xanthine and xanthosine salvage

Organism: Ruegeria pomeroyi DSS-3
Source: RPOM246200Cyc 24.0 (computationally predicted pathway/genome database)

Reactions in order:
1. xanthosine + phosphate => xanthine + α-D-ribose-1-phosphate (EC 2.4.2.1; XANTHOSINEPHOSPHORY-RXN)
   enzyme: purine-nucleoside phosphorylase, encoded by SPO_RS01855
2. xanthine + 5-phospho-α-D-ribose 1-diphosphate => XMP + diphosphate (EC 2.4.2.22; XANPRIBOSYLTRAN-RXN)
   enzyme: xanthine phosphoribosyltransferase, encoded by SPO_RS10865

Genes (2): SPO_RS01855, SPO_RS10865

Identifier: SALVPURINE2-PWY
Pathway class: Purine Nucleotide Salvage
Evidence: computational
